Chondroitin sulfate biosynthesis in Ibidorhyncha struthersii

Class: Glycan metabolism. Proteins placed by automatic annotation (unreviewed entries).

Member: protein xylosyltransferase (EC 2.4.2.26). Genes: Xylt1 (IBISTR_R12942, A0A7K7TV92), Xylt2 (IBISTR_R00997, A0A7K7UGY0)
  L-seryl-[protein] + UDP-alpha-D-xylose = 3-O-(beta-D-xylosyl)-L-seryl-[protein] + UDP + H(+) [RHEA:50192]
